Target: ADAMTS18
Organism: Homo sapiens
Evidence: text mining, prediction, high-throughput screens or automatic expansion of pathway diagrams; not curated as such by hand
Identifier: Q8TE60
Protein name: A disintegrin and metalloproteinase with thrombospondin motifs 18

Text-mined or predicted regulation:
Transcription factors without a cited paper, each regulates transcription of ADAMTS18: BHLHE22, BMAL1, EOMES, FOXA2, HOXA9, KLF3, NCOA3, NME2, POU4F2, SIX2, SMAD4, SOX11 [ReMap, DoRothEA confidence D]; CEBPA, CTCF, EGR1, FOXA1, GATA3, PRDM14, STAT1, TP53 [PAZAR, DoRothEA confidence D]; GATA2 [HOCOMOCO, PAZAR, DoRothEA confidence C]; HNF4A [JASPAR, PAZAR, DoRothEA confidence C]; OTX2 [JASPAR, ReMap, DoRothEA confidence C]